Pathway: Riboflavin metabolism - Buchnera aphidicola F009 (Myzus persicae)
KEGG pathway bapf00740
Organism: Buchnera aphidicola F009 (Myzus persicae) (Prokaryotes > Bacteria > Enterobacteria > Buchnera)
Projected from a reference pathway through KEGG orthologs, so not all of it need apply to this organism.
Class: Metabolism > Metabolism of cofactors and vitamins

Riboflavin biosynthesis, plants and bacteria, GTP => riboflavin/FMN/FAD (module M00125, partly present):
(1) GTP => 2,5-Diamino-6-(5-phospho-D-ribosylamino)pyrimidin-4(3H)-one. GTP + 4 H2O <=> Formate + 2,5-Diamino-6-(5-phospho-D-ribosylamino)pyrimidin-4(3H)-one + 2 Orthophosphate (R00425, EC 3.5.4.25). Catalysed by GTP cyclohydrolase II: riba (BUMPF009_CDS00325).
(2) 2,5-Diamino-6-(5-phospho-D-ribosylamino)pyrimidin-4(3H)-one => 5-Amino-6-(5'-phosphoribosylamino)uracil. 2,5-Diamino-6-(5-phospho-D-ribosylamino)pyrimidin-4(3H)-one + H2O <=> 5-Amino-6-(5'-phosphoribosylamino)uracil + Ammonia (R03459, EC 3.5.4.26). Catalysed by diaminohydroxyphosphoribosylaminopyrimidine deaminase: ribd1 (BUMPF009_CDS00139).
(3) 5-Amino-6-(5'-phosphoribosylamino)uracil => 5-Amino-6-(5'-phospho-D-ribitylamino)uracil. 5-Amino-6-(5'-phospho-D-ribitylamino)uracil + NADP+ <=> 5-Amino-6-(5'-phosphoribosylamino)uracil + NADPH + H+ (R03458, EC 1.1.1.193). Catalysed by 5-amino-6-(5-phosphoribosylamino)uracil reductase: ribd2 (BUMPF009_CDS00138).
(4) 5-Amino-6-(5'-phospho-D-ribitylamino)uracil => 5-Amino-6-(1-D-ribitylamino)uracil. Reaction R07280. No gene is listed for this step.
(5) New starting compound: D-Ribulose 5-phosphate => L-3,4-Dihydroxybutan-2-one 4-phosphate. D-Ribulose 5-phosphate <=> L-3,4-Dihydroxybutan-2-one 4-phosphate + Formate (R07281, EC 4.1.99.12). Catalysed by 3,4-dihydroxy 2-butanone 4-phosphate synthase: ribb (BUMPF009_CDS00531).
(6) 5-Amino-6-(1-D-ribitylamino)uracil + L-3,4-Dihydroxybutan-2-one 4-phosphate => 6,7-Dimethyl-8-(D-ribityl)lumazine. 5-Amino-6-(1-D-ribitylamino)uracil + L-3,4-Dihydroxybutan-2-one 4-phosphate <=> 6,7-Dimethyl-8-(D-ribityl)lumazine + 2 H2O + Orthophosphate (R04457, EC 2.5.1.78). Catalysed by 6,7-dimethyl-8-ribityllumazine synthase: ribh (BUMPF009_CDS00141).
(7) 6,7-Dimethyl-8-(D-ribityl)lumazine => Riboflavin. 2 6,7-Dimethyl-8-(D-ribityl)lumazine <=> Riboflavin + 5-Amino-6-(1-D-ribitylamino)uracil (R00066, EC 2.5.1.9). Catalysed by riboflavin synthase: ribe (BUMPF009_CDS00484).
(8) Riboflavin => FMN. ATP + Riboflavin <=> ADP + FMN (R00549, EC 2.7.1.26). Catalysed by riboflavin kinase / FMN adenylyltransferase: ribf (BUMPF009_CDS00445).
(9) FMN => FAD. ATP + FMN <=> Diphosphate + FAD (R00161, EC 2.7.7.2). Catalysed by riboflavin kinase / FMN adenylyltransferase: ribf.

Compounds on the reference map, across all species:
FAD; GTP; FMN; D-Ribulose 5-phosphate; Dimethylallyl diphosphate; Riboflavin; Ribitol; Reduced riboflavin; 5-Amino-6-(5'-phosphoribosylamino)uracil; 2,5-Diamino-6-(5-phospho-D-ribosylamino)pyrimidin-4(3H)-one; FADH2; Prenol; Lumichrome; Reduced FMN; Dimethylbenzimidazole; 6,7-Dimethyl-8-(D-ribityl)lumazine; 5-Amino-6-(5'-phospho-D-ribitylamino)uracil; 5-Amino-6-(1-D-ribitylamino)uracil; 7-Hydroxy-6-methyl-8-ribityllumazine; L-3,4-Dihydroxybutan-2-one 4-phosphate; 2-Amino-5-formylamino-6-(5-phospho-D-ribosylamino)pyrimidin-4(3H)-one; 2,5-Diamino-6-(5-phospho-D-ribitylamino)pyrimidin-4(3H)-one; Dimethylallyl phosphate; Prenylated FMNH2

Related pathways:
* Pentose phosphate pathway; Purine metabolism; Porphyrin metabolism; Terpenoid backbone biosynthesis
